A KEGG organism pathway
Organism: Zobellella denitrificans (Prokaryotes > Bacteria > other Gammaproteobacteria > Zobellella)
The steps and any description are KEGG's general ones. This genome's genes are matched to them by orthology.

## Reactions
- 6-Deoxy-6-sulfo-D-fructose => 6-Deoxy-6-sulfo-D-fructose 1-phosphate. ATP + 6-Deoxy-6-sulfo-D-fructose <=> ADP + 6-Deoxy-6-sulfo-D-fructose 1-phosphate (R10970, EC 2.7.1.184). Catalysed by sulfofructose kinase: AN401_16740.
- (2R)-3-Sulfolactate <=> 3-Sulfopyruvate. (2R)-3-Sulfolactate + NAD+ <=> 3-Sulfopyruvate + NADH + H+ (R07136, EC 1.1.1.37). Catalysed by malate dehydrogenase: AN401_15830.

The pathway described above: Sulfoquinovose metabolism - Zobellella denitrificans
KEGG pathway zdf00566
